Pathway: Protein processing in endoplasmic reticulum - Halanaeroarchaeum sulfurireducens HSR2
KEGG pathway hsu04141
Organism: Halanaeroarchaeum sulfurireducens HSR2 (Prokaryotes > Archaea > Methanobacteriota > Halanaeroarchaeum)
Derived from the reference map by orthology, which does not show that the pathway is active here.
Class: Genetic Information Processing > Folding, sorting and degradation

Genes:
- secE (HLASF_0671): preprotein translocase subunit SecE [K07342]
- HLASF_0893: putative membrane protein [K07151; EC 2.4.99.18]
- HLASF_1432: ATPase AAA [K13525]
- HLASF_1753: cell division cycle protein CdcH [K13525]
- ibpA (HLASF_0349): hsp20 type chaperone [K13993]
- HLASF_0606: heat-shock protein Hsp20 [K13993]
- HLASF_1845: heat shock protein Hsp20 [K13993]
- hsp20 (HLASF_2035): hsp20-type chaperone [K13993]
- HLASF_0805: ranslation initiation factor IF-2 [K03237]
